UMP biosynthesis via de novo pathway in Botryosphaeria dothidea

Class: Pyrimidine metabolism. Proteins placed by automatic annotation (unreviewed entries).

Sub-pathway: (S)-dihydroorotate from bicarbonate
Step 2 of 3: aspartate carbamoyltransferase (EC 2.1.3.2); carbamoyl-phosphate synthase (glutamine-hydrolyzing) (EC 6.3.5.5); carbamoyl-phosphate synthase (ammonia) (EC 6.3.4.16); glutaminase (EC 3.5.1.2). Genes: GTA08_BOTSDO04559 (A0A8H4J066)
  carbamoyl phosphate + L-aspartate = N-carbamoyl-L-aspartate + phosphate + H(+) [RHEA:20013]
  hydrogencarbonate + L-glutamine + 2 ATP + H2O = carbamoyl phosphate + L-glutamate + 2 ADP + phosphate + 2 H(+) [RHEA:18633]
  hydrogencarbonate + NH4(+) + 2 ATP = carbamoyl phosphate + 2 ADP + phosphate + 2 H(+) [RHEA:18029]
  L-glutamine + H2O = L-glutamate + NH4(+) [RHEA:15889]

Sub-pathway: orotate from (S)-dihydroorotate (quinone route)
Step 1 of 1: dihydroorotate dehydrogenase (quinone) (EC 1.3.5.2). Genes: GTA08_BOTSDO09506 (A0A8H4ILA9)
  (S)-dihydroorotate + a quinone = orotate + a quinol [RHEA:30187]

Sub-pathway: UMP from orotate
Step 1 of 2: orotate phosphoribosyltransferase (EC 2.4.2.10). Genes: GTA08_BOTSDO03625 (A0A8H4IYF8)
  orotidine 5'-phosphate + diphosphate = orotate + 5-phospho-alpha-D-ribose 1-diphosphate [RHEA:10380]
Step 2 of 2: orotidine-5'-phosphate decarboxylase (EC 4.1.1.23). Genes: GTA08_BOTSDO07209 (A0A8H4N334)
  orotidine 5'-phosphate + H(+) = UMP + CO2 [RHEA:11596]

Not placed at a step:
Other members. Genes: GTA08_BOTSDO08341 (A0A8H4N251)
